Organism: Sus scrofa
Source: Rat Genome Database Pathway Ontology annotations
Evidence codes: ISO sequence orthology

Genes annotated directly: ISO from SMPDB (7):
ABCB1, CYP1A2, CYP2B6B, CYP2C49, CYP3A22, P2RY12, PON1

Pathway: clopidogrel pharmacokinetics pathway
The pathway of processing - absorption, distribution, metabolism or elimination - of clopidogrel. The drug is an inhibitor of ADP-dependent platelet activation and aggregation. Genetic variations can result in changes in the availability of the drug.
Identifier: PW:0001466
Parent terms: is a clopidogrel drug pathway
